Galactose metabolism in Microbacterium oxydans

Class: Carbohydrate metabolism. Proteins placed by automatic annotation (unreviewed entries).

Member: galactokinase (EC 2.7.1.6). Genes: galK (RS83_00475, A0A0F0LH47)
  alpha-D-galactose + ATP = alpha-D-galactose 1-phosphate + ADP + H(+) [RHEA:13553]
Member: UDP-glucose--hexose-1-phosphate uridylyltransferase (EC 2.7.7.12). Genes: galT (RS83_00476, A0A0F0LJ79)
  alpha-D-galactose 1-phosphate + UDP-alpha-D-glucose = alpha-D-glucose 1-phosphate + UDP-alpha-D-galactose [RHEA:13989]
Member: UDP-glucose 4-epimerase (EC 5.1.3.2). Genes: galE_4 (RS83_03468, A0A0F0L5E6), galE_2 (RS83_00474, A0A0F0LFZ5)
  UDP-alpha-D-glucose = UDP-alpha-D-galactose [RHEA:22168]
